Organism: Punica granatum
Source: MapMan bin assignment (PLAZA 5.0)

Genes assigned to this bin (1):
- PGR119G1584

MapMan bin: Cell cycle organisation > mitosis and meiosis > meiotic recombination > meiotic double strand break processing > regulatory protein for RAD50 nuclear import (PHS1)
Identifier: 13.3.5.3.2
Parent bin: Cell cycle organisation > mitosis and meiosis > meiotic recombination > meiotic double strand break processing
